# Secondary metabolism > terpenoids > methylerythritol phosphate (MEP) pathway > 1-deoxy-d-xylulose 5-phosphate import > D-xylulose kinase

Organism: Lotus japonicus
Source: MapMan bin assignment (MapMan store resource 543)

Genes assigned to this bin (1):
- lotjagi1g1v0412400

Identifier: 9.1.2.1.1
Parent bin: Secondary metabolism > terpenoids > methylerythritol phosphate (MEP) pathway > 1-deoxy-d-xylulose 5-phosphate import
